# Viral myocarditis - Bos mutus (wild yak)
KEGG pathway bom05416
Organism: Bos mutus (wild yak) (Eukaryotes > Animals > Mammals > Artiodactyla)
Derived from the reference map by orthology, which does not show that the pathway is active here.
Class: Human Diseases > Cardiovascular disease

## Interactions and regulation (reference wiring, genes placed by orthology)
- Key: -> activation, -| inhibition, => induced expression, =| repressed expression, --- binding, -+- dissociation, ..> indirect effect, -/- lost interaction, ... state change.
- LAMA1/LAMA2 --- DAG1
- DAG1 --- DAG1
- DAG1 --- DMD (missing interaction)
- DAG1 --- the complex of SGCD + SGCG/SGCZ + SGCB + SGCA/SGCE
- DMD --- ACTG1/ACTB (missing interaction)
- CD55 -> FYN; ABL1/ABL2 (indirect effect)
- FYN -> CAV1 (phosphorylation)
- ABL1/ABL2 -> RAC1/RAC2/RAC3
- SSPN --- the complex of SGCD + SGCG/SGCZ + SGCB + SGCA/SGCE
- CAV3 --- NOS1
- NOS1 --- the complex of SNTA1/SNTB1/SNTB2 + DTNA + DMD
- CD40LG -> CD40
- CD80/CD86 -> CD28
- 102271416 [ICAM1]/102278214 [ICAM1]/102288402 [ICAM1] -> ITGAL/ITGB2
- CASP8 -> BID
- BID -> CYCS group (CYCS, 102276866 [CYC], 102277261 [CYC], 102283393 [CYC], 106700494 [CYC]) (indirect effect)
- CYCS group -> CASP9
- CASP9 -> CASP3

## Genes
- CASP3 (102287348): caspase-3 [K02187; EC 3.4.22.56]
- CD40 (102274192): tumor necrosis factor receptor superfamily member 5 isoform X2 [K03160]
- CD40LG (102269787): CD40 ligand [K03161]
- EIF4G3 (102277050): eukaryotic translation initiation factor 4 gamma 3 isoform X1 [K03260]
- EIF4G1 (102277554): eukaryotic translation initiation factor 4 gamma 1 isoform X1 [K03260]
- EIF4G2 (102280587): eukaryotic translation initiation factor 4 gamma 2 [K03260]
- CD55 (102267572): complement decay-accelerating factor isoform X4 [K04006]
- RAC1 (102273253): ras-related C3 botulinum toxin substrate 1 isoform X1 [K04392]
- CASP8 (102272602): caspase-8 [K04398; EC 3.4.22.61]
- CASP9 (102268660): caspase-9 isoform X1 [K04399; EC 3.4.22.62]
- CCND1 (102270546): G1/S-specific cyclin-D1 [K04503]
- BID (102279560): BH3-interacting domain death agonist isoform X1 [K04726]
- CD80 (102277340): T-lymphocyte activation antigen CD80 isoform X1 [K05412]
- CD86 (102275701): T-lymphocyte activation antigen CD86 isoform X1 [K05413]
- LAMA1 (102275509): LOW QUALITY PROTEIN: laminin subunit alpha-1 [K05637]
- LAMA2 (102287620): laminin subunit alpha-2 [K05637]
- ACTG1 (102285564): actin, cytoplasmic 2 [K05692]
- ACTB (102286048): LOW QUALITY PROTEIN: actin, cytoplasmic 1 [K05692]
- FYN (102284015): FYN proto-oncogene, Src family tyrosine kinase [K05703; EC 2.7.10.2]
- ITGAL (102281951): integrin subunit alpha L [K05718]
- DAG1 (102277285): dystroglycan 1 [K06265]
- CAV1 (102285349): caveolin 1 [K06278]
- ITGB2 (102285348): integrin beta-2 [K06464]
- CD28 (102282765): T-cell-specific surface glycoprotein CD28 [K06470]
- 102271416: intercellular adhesion molecule 1-like [K06490]
- 102278214: intercellular adhesion molecule 1-like [K06490]
- 102288402: intercellular adhesion molecule 1-like [K06490]
- ABL1 (102266301): tyrosine-protein kinase ABL1 isoform X1 [K06619; EC 2.7.10.2]
- 102268170: BOLA class I histocompatibility antigen, alpha chain BL3-7 [K06751]
- 102270654: BOLA class I histocompatibility antigen, alpha chain BL3-7-like [K06751]
- 102272326: BOLA class I histocompatibility antigen, alpha chain BL3-7 [K06751]
- 102275624: BOLA class I histocompatibility antigen, alpha chain BL3-6-like [K06751]
- 102278231: BOLA class I histocompatibility antigen, alpha chain BL3-7-like [K06751]
- 102281193: BOLA class I histocompatibility antigen, alpha chain BL3-7 [K06751]
- 102286220: BOLA class I histocompatibility antigen, alpha chain BL3-6 [K06751]
- 102286791: BOLA class I histocompatibility antigen, alpha chain BL3-7-like [K06751]
- 102288356: H-2 class I histocompatibility antigen, Q10 alpha chain [K06751]
- 102269342: HLA class II histocompatibility antigen, DM beta chain [K06752]
- 102269978: SLA class II histocompatibility antigen, DQ haplotype D alpha chain [K06752]
- 102270256: boLa class II histocompatibility antigen, DQB*0101 beta chain [K06752]
- 102270548: HLA class II histocompatibility antigen, DQ alpha 2 chain [K06752]
- 102270832: HLA class II histocompatibility antigen, DQ beta 2 chain-like [K06752]
- 102271117: HLA class II histocompatibility antigen, DRB1-4 beta chain-like [K06752]
- 102271676: DLA class II histocompatibility antigen, DR-1 beta chain-like [K06752]
- 102277803: boLa class II histocompatibility antigen, DQB*0101 beta chain [K06752]
- 102282150: DLA class II histocompatibility antigen, DR-1 beta chain-like [K06752]
- 102282432: SLA class II histocompatibility antigen, DQ haplotype D alpha chain-like [K06752]
- 102282710: rano class II histocompatibility antigen, A beta chain [K06752]
- 102282998: HLA class II histocompatibility antigen, DO beta chain [K06752]
- 102283463: HLA class II histocompatibility antigen, DR alpha chain [K06752]
- 102283754: DLA class II histocompatibility antigen, DR-1 beta chain-like [K06752]
- 102284391: HLA class II histocompatibility antigen, DM alpha chain [K06752]
- 102285144: HLA class II histocompatibility antigen, DO alpha chain [K06752]
- CXADR (102270965): coxsackievirus and adenovirus receptor isoform X1 [K06788]
- 102268126: tyrosine-protein phosphatase non-receptor type substrate 1 [K06856]
- 102283173: Ig heavy chain V region PJ14 [K06856]
- PRF1 (102269764): perforin-1 [K07818]
- RAC2 (102277352): ras-related C3 botulinum toxin substrate 2 isoform X1 [K07860]
- RAC3 (102286986): ras-related C3 botulinum toxin substrate 3 isoform X1 [K07861]
- 102276866: cytochrome c [K08738]
- 102277261: cytochrome c [K08738]
- CYCS (102277620): cytochrome c [K08738]
- 102283393: cytochrome c [K08738]
- 106700494: cytochrome c [K08738]
- ABL2 (102266298): LOW QUALITY PROTEIN: tyrosine-protein kinase ABL2 [K08887; EC 2.7.10.2]
- DMD (102287253): dystrophin [K10366]
- SGCD (102266546): delta-sarcoglycan [K12563]
- SGCG (102273961): gamma-sarcoglycan [K12564]
- SGCA (102265672): alpha-sarcoglycan [K12565]
- SGCB (102284729): beta-sarcoglycan [K12566]
- CAV3 (102272328): caveolin 3 [K12959]
- NOS1 (102280537): nitric oxide synthase 1 isoform X2 [K13240; EC 1.14.13.39]
- MYH6 (102272267): myosin-6 [K17751]
- MYH7 (102273976): myosin heavy chain 7 [K17751]
- SSPN (102268730): sarcospan [K22194]
- SNTA1 (102274295): alpha-syntrophin [K24063]
- SNTB1 (102280607): beta-syntrophin [K24064]
- SNTB2 (102280779): beta-syntrophin [K24064]
- DTNA (102276884): dystrobrevin alpha [K26998]
- SGCE (102267480): epsilon-sarcoglycan [K27061]
- SGCZ (102276899): zeta-sarcoglycan [K27062]
